# Glycolysis / Gluconeogenesis - Moniliophthora roreri
KEGG pathway mrr00010
Organism: Moniliophthora roreri (Eukaryotes > Fungi > Basidiomycetes > Agaricomycetes)
Genes are placed on KEGG's reference pathway by orthology. The organism may not use every step.
Class: Metabolism > Carbohydrate metabolism

Glycolysis is the process of converting glucose into pyruvate and generating small amounts of ATP (energy) and NADH (reducing power). It is a central pathway that produces important precursor metabolites: six-carbon compounds of glucose-6P and fructose-6P and three-carbon compounds of glycerone-P, glyceraldehyde-3P, glycerate-3P, phosphoenolpyruvate, and pyruvate. Acetyl-CoA, another important precursor metabolite, is produced by oxidative decarboxylation of pyruvate. When the enzyme genes of this pathway are examined in completely sequenced genomes, the reaction steps of three-carbon compounds from glycerone-P to pyruvate form a conserved core module, which is found in almost all organisms and which sometimes contains operon structures in bacterial genomes. Gluconeogenesis is a synthesis pathway of glucose from noncarbohydrate precursors. It is essentially a reversal of glycolysis with minor variations of alternative paths.

Glycolysis (Embden-Meyerhof pathway), glucose => pyruvate (module M00001, complete in this genome)
Step 1: alpha-D-Glucose => alpha-D-Glucose 6-phosphate. ATP + alpha-D-Glucose <=> ADP + alpha-D-Glucose 6-phosphate (R01786, EC 2.7.1.1). Catalysed by hexokinase: Moror_10836, Moror_1622.
Step 2: alpha-D-Glucose 6-phosphate <=> D-Fructose 6-phosphate (R13199, EC 5.3.1.9). Catalysed by glucose-6-phosphate isomerase: Moror_14151.
Step 3: D-Fructose 6-phosphate => D-Fructose 1,6-bisphosphate. ATP + D-Fructose 6-phosphate <=> ADP + D-Fructose 1,6-bisphosphate (R00756, EC 2.7.1.11). Catalysed by 6-phosphofructokinase 1: Moror_17123.
Step 4: D-Fructose 1,6-bisphosphate <=> Glycerone phosphate + D-Glyceraldehyde 3-phosphate (R01068, EC 4.1.2.13). Catalysed by fructose-bisphosphate aldolase, class I: Moror_12463; fructose-bisphosphate aldolase, class II: Moror_16673, Moror_3858.
Step 5: Glycerone phosphate <=> D-Glyceraldehyde 3-phosphate. D-Glyceraldehyde 3-phosphate <=> Glycerone phosphate (R01015, EC 5.3.1.1). Catalysed by triosephosphate isomerase (TIM): Moror_14242.
Step 6: D-Glyceraldehyde 3-phosphate <=> 3-Phospho-D-glyceroyl phosphate. D-Glyceraldehyde 3-phosphate + Orthophosphate + NAD+ <=> 3-Phospho-D-glyceroyl phosphate + NADH + H+ (R01061, EC 1.2.1.12). Catalysed by glyceraldehyde 3-phosphate dehydrogenase (phosphorylating): Moror_13000.
Step 7: 3-Phospho-D-glyceroyl phosphate <=> 3-Phospho-D-glycerate. ATP + 3-Phospho-D-glycerate <=> ADP + 3-Phospho-D-glyceroyl phosphate (R01512, EC 2.7.2.3). Catalysed by phosphoglycerate kinase: Moror_6608.
Step 8: 3-Phospho-D-glycerate <=> 2-Phospho-D-glycerate. 2-Phospho-D-glycerate <=> 3-Phospho-D-glycerate (R01518, EC 5.4.2.11, 5.4.2.12). Catalysed by 2,3-bisphosphoglycerate-independent phosphoglycerate mutase: Moror_17432; 2,3-bisphosphoglycerate-dependent phosphoglycerate mutase: Moror_7754.
Step 9: 2-Phospho-D-glycerate <=> Phosphoenolpyruvate. 2-Phospho-D-glycerate <=> Phosphoenolpyruvate + H2O (R00658, EC 4.2.1.11). Catalysed by enolase 1/2/3: Moror_1732.
Step 10: Phosphoenolpyruvate => Pyruvate. ATP + Pyruvate <=> ADP + Phosphoenolpyruvate (R00200, EC 2.7.1.40). Catalysed by pyruvate kinase: Moror_915.

Gluconeogenesis, oxaloacetate => fructose-6P (module M00003, complete in this genome)
Step 1: Oxaloacetate => Phosphoenolpyruvate. ATP + Oxaloacetate <=> ADP + Phosphoenolpyruvate + CO2 (R00341, EC 4.1.1.49). Catalysed by phosphoenolpyruvate carboxykinase (ATP): Moror_16330.
Step 2: Phosphoenolpyruvate <=> 2-Phospho-D-glycerate. Reaction R00658 (Moror_1732), as in step 9 of module M00001.
Step 3: 2-Phospho-D-glycerate <=> 3-Phospho-D-glycerate. Reaction R01518 (Moror_17432, Moror_7754), as in step 8 of module M00001.
Step 4: 3-Phospho-D-glycerate <=> 3-Phospho-D-glyceroyl phosphate. Reaction R01512 (Moror_6608), as in step 7 of module M00001.
Step 5: 3-Phospho-D-glyceroyl phosphate <=> D-Glyceraldehyde 3-phosphate. Reaction R01061 (Moror_13000), as in step 6 of module M00001.
Step 6: D-Glyceraldehyde 3-phosphate <=> Glycerone phosphate. Reaction R01015 (Moror_14242), as in step 5 of module M00001.
Step 7: Glycerone phosphate + D-Glyceraldehyde 3-phosphate <=> D-Fructose 1,6-bisphosphate. Reaction R01068 (Moror_12463, Moror_16673, Moror_3858), as in step 4 of module M00001.
Step 8: D-Fructose 1,6-bisphosphate => D-Fructose 6-phosphate. D-Fructose 1,6-bisphosphate + H2O <=> D-Fructose 6-phosphate + Orthophosphate (R00762, EC 3.1.3.11). Catalysed by fructose-1,6-bisphosphatase I: Moror_6546.

Pyruvate oxidation, pyruvate => acetyl-CoA (module M00307, complete in this genome)
Step 1: Pyruvate + Thiamin diphosphate => 2-(alpha-Hydroxyethyl)thiamine diphosphate. Pyruvate + Thiamin diphosphate <=> 2-(alpha-Hydroxyethyl)thiamine diphosphate + CO2 (R00014, EC 1.2.4.1, 4.1.1.1). Catalysed by pyruvate dehydrogenase E1 component subunit alpha: Moror_2; pyruvate dehydrogenase E1 component subunit beta: Moror_7437; pyruvate decarboxylase: Moror_13990.
Step 2: 2-(alpha-Hydroxyethyl)thiamine diphosphate + Enzyme N6-(lipoyl)lysine <=> [Dihydrolipoyllysine-residue acetyltransferase] S-acetyldihydrolipoyllysine + Thiamin diphosphate (R03270, EC 1.2.4.1). Catalysed by pyruvate dehydrogenase E1 component subunit alpha: Moror_2; pyruvate dehydrogenase E1 component subunit beta: Moror_7437.
Step 3: [Dihydrolipoyllysine-residue acetyltransferase] S-acetyldihydrolipoyllysine <=> Acetyl-CoA + Enzyme N6-(dihydrolipoyl)lysine. Acetyl-CoA + Enzyme N6-(dihydrolipoyl)lysine <=> CoA + [Dihydrolipoyllysine-residue acetyltransferase] S-acetyldihydrolipoyllysine (R02569, EC 2.3.1.12). Catalysed by pyruvate dehydrogenase E2 component (dihydrolipoyllysine-residue acetyltransferase): Moror_63.
* Alternative to steps 1-3: Pyruvate => Acetyl-CoA. Pyruvate + CoA + NAD+ <=> Acetyl-CoA + CO2 + NADH + H+ (R00209, EC 1.2.1.104). Catalysed by pyruvate dehydrogenase E1 component subunit alpha: Moror_2; pyruvate dehydrogenase E1 component subunit beta: Moror_7437; dihydrolipoyl dehydrogenase: Moror_5051; pyruvate dehydrogenase E2 component (dihydrolipoyllysine-residue acetyltransferase): Moror_63.
Step 4: Enzyme N6-(dihydrolipoyl)lysine <=> Enzyme N6-(lipoyl)lysine. Enzyme N6-(dihydrolipoyl)lysine + NAD+ <=> Enzyme N6-(lipoyl)lysine + NADH + H+ (R07618, EC 1.8.1.4). Catalysed by dihydrolipoyl dehydrogenase: Moror_5051.

Further reactions
* alpha-D-Glucose <=> beta-D-Glucose (R01602, EC 5.1.3.3). Catalysed by aldose 1-epimerase: Moror_12178, Moror_13539, Moror_6862, Moror_8059.
* beta-D-Glucose => beta-D-Glucose 6-phosphate. ATP + beta-D-Glucose <=> ADP + beta-D-Glucose 6-phosphate (R01600, EC 2.7.1.1). Catalysed by hexokinase: Moror_10836, Moror_1622.
* alpha-D-Glucose 6-phosphate <=> beta-D-Glucose 6-phosphate (R02739, EC 5.1.3.15, 5.3.1.9). Catalysed by glucose-6-phosphate 1-epimerase: Moror_13120, Moror_13247; glucose-6-phosphate isomerase: Moror_14151.
* alpha-D-Glucose 6-phosphate <=> beta-D-Fructose 6-phosphate (R02740, EC 5.3.1.9). Catalysed by glucose-6-phosphate isomerase: Moror_14151.
* Acetate => Acetyl-CoA. ATP + Acetate + CoA <=> AMP + Diphosphate + Acetyl-CoA (R00235, EC 6.2.1.1). Catalysed by acetyl-CoA synthetase: Moror_1125.
* 2-(alpha-Hydroxyethyl)thiamine diphosphate => Acetaldehyde. Acetaldehyde + Thiamin diphosphate <=> 2-(alpha-Hydroxyethyl)thiamine diphosphate (R00755, EC 4.1.1.1). Catalysed by pyruvate decarboxylase: Moror_13990.
* Acetaldehyde <=> Acetate. Acetaldehyde + NAD+ + H2O <=> Acetate + NADH + H+ (R00710, EC 1.2.1.3). Catalysed by aldehyde dehydrogenase (NAD+): Moror_13156, Moror_14154, Moror_14806, Moror_16620, Moror_17523, Moror_1794, Moror_3161, Moror_7176, Moror_8849; aldehyde dehydrogenase family 7 member A1: Moror_10706.
* Ethanol <=> Acetaldehyde. Ethanol + NAD+ <=> Acetaldehyde + NADH + H+ (R00754, EC 1.1.1.1). Catalysed by S-(hydroxymethyl)glutathione dehydrogenase / alcohol dehydrogenase: Moror_1408; alcohol dehydrogenase, propanol-preferring: Moror_2996, Moror_2997, Moror_526, Moror_6676, Moror_971.
* D-Glucose 1-phosphate <=> alpha-D-Glucose 6-phosphate (R00959, EC 5.4.2.2). Catalysed by phosphoglucomutase: Moror_14304.

Compounds on the reference map, across all species
Pyruvate; Acetyl-CoA; D-Glucose; Acetate; Oxaloacetate; Thiamin diphosphate; Phosphoenolpyruvate; Acetaldehyde; D-Fructose 6-phosphate; D-Glucose 1-phosphate; Glycerone phosphate; D-Glyceraldehyde 3-phosphate; (S)-Lactate; 3-Phospho-D-glycerate; beta-D-Glucose; 3-Phospho-D-glyceroyl phosphate; alpha-D-Glucose; D-Fructose 1,6-bisphosphate; Ethanol; 2-Phospho-D-glycerate; alpha-D-Glucose 6-phosphate; 2,3-Bisphospho-D-glycerate; beta-D-Glucose 6-phosphate; Salicin; 2-(alpha-Hydroxyethyl)thiamine diphosphate; Arbutin; Arbutin 6-phosphate; Salicin 6-phosphate; Enzyme N6-(lipoyl)lysine; Enzyme N6-(dihydrolipoyl)lysine; [Dihydrolipoyllysine-residue acetyltransferase] S-acetyldihydrolipoyllysine

Modules complete in this genome
* Glycolysis, core module involving three-carbon compounds (M00002)
* Gluconeogenesis, oxaloacetate => fructose-6P (M00003)
* Glycolysis (Embden-Meyerhof pathway), glucose => pyruvate (M00001)
* Pyruvate oxidation, pyruvate => acetyl-CoA (M00307)

Related pathways
* Citrate cycle (TCA cycle); Pentose phosphate pathway; Starch and sucrose metabolism; Pyruvate metabolism; Propanoate metabolism; Carbon fixation by Calvin cycle
